Organism: Rattus norvegicus (translated from human by orthology)
Evidence: text mining, prediction, high-throughput screens or automatic expansion of pathway diagrams; not curated as such by hand

Text-mined or predicted regulation:
- A6HC66 regulates transcription of [this gene product] [ARACNe-GTEx, HTRIdb, PAZAR, DoRothEA confidence D; PMID 19828020]
- Transcription factors without a cited paper, each regulates transcription of [this gene product]: A0A8I6ASJ8, Max [ENCODE-proximal]; Ets1 [HOCOMOCO, PAZAR, DoRothEA confidence C]; Foxa1, Mitf [PAZAR, DoRothEA confidence D]

Target: Pde12
Identifier: Q6AXQ5
Protein name: 2',5'-phosphodiesterase 12